Organism: Humulus lupulus
Source: HopCyc enzyme list, placed on PMN pathways by enzyme name (computationally predicted pathway/genome database)

Reaction steps:
1. protoheme + (2E,6E)-farnesyl diphosphate + H2O => ferroheme o + diphosphate (EC 2.5.1.141)
   no enzyme is linked to this step in the database
2. ferroheme o + H2O + an oxidized electron carrier => ferroheme i + a reduced two electron carrier
   enzyme: heme a synthase, encoded by 003892F.G5, 008363F.G4, 007455F.G3, 004171F.G8, 004171F.G6, 006811F.G11, 004171F.G18, 004171F.G11, 008446F.G5, 011802F.G2, 004171F.G3
3. ferroheme i + H2O + an oxidized electron carrier => hydroxyferroheme i + a reduced two electron carrier
   enzyme: heme a synthase, encoded by 003892F.G5, 008363F.G4, 007455F.G3, 004171F.G8, 004171F.G6, 006811F.G11, 004171F.G18, 004171F.G11, 008446F.G5, 011802F.G2, 004171F.G3
4. hydroxyferroheme i => ferroheme a + H2O (spontaneous)

Genes (11): 003892F.G5, 008363F.G4, 007455F.G3, 004171F.G8, 004171F.G6, 006811F.G11, 004171F.G18, 004171F.G11, 008446F.G5, 011802F.G2, 004171F.G3

The pathway described above is: heme a biosynthesis

Identifier: PWY-7856
Pathway class: Heme Biosynthesis
Linked pathways: protoheme -> heme b biosynthesis II (oxygen-independent) -> heme b biosynthesis I (aerobic)
Evidence in the reference record: experimental
